# Atrazine degradation - Bradyrhizobium amphicarpaeae
KEGG pathway brq00791
Organism: Bradyrhizobium amphicarpaeae (Prokaryotes > Bacteria > Alphaproteobacteria > Bradyrhizobium)
Projected from a reference pathway through KEGG orthologs, so not all of it need apply to this organism.
Class: Metabolism > Xenobiotics biodegradation and metabolism

## Reactions
Urea => CO2. Urea + H2O <=> CO2 + 2 Ammonia (R00131, EC 3.5.1.5). Catalysed by urease subunit alpha: ureC (CIT40_27810); urease subunit beta: CIT40_27815; urease subunit gamma: CIT40_27820.
Urea-1-carboxylate => CO2. Urea-1-carboxylate + H2O <=> 2 CO2 + 2 Ammonia (R00005, EC 3.5.1.54). Catalysed by allophanate hydrolase: CIT40_24985, atzF (CIT40_30225).
Urea => HCO3-. Urea + 2 H2O <=> HCO3- + 2 Ammonia (R13420, EC 3.5.1.5). Catalysed by urease subunit alpha: ureC; urease subunit beta: CIT40_27815; urease subunit gamma: CIT40_27820.
Cyanuric acid => 1-Carboxybiuret. Cyanuric acid + H2O <=> 1-Carboxybiuret (R12332, EC 3.5.2.15). Catalysed by cyanuric acid amidohydrolase: CIT40_04950.
1-Carboxybiuret => Urea-1,3-dicarboxylate. 1-Carboxybiuret + H2O <=> Urea-1,3-dicarboxylate + Ammonia (R12333, EC 3.5.1.131). Catalysed by 1-carboxybiuret hydrolase: CIT40_30240.
Triuret + H2O <=> 1-Carboxybiuret + Ammonia (R13636, EC 3.5.2.-). Catalysed by triuret hydrolase: CIT40_08110.

## Compounds on the reference map, across all species
CO2; Urea; HCO3-; Urea-1-carboxylate; Cyanamide; Atrazine; Hydroxyatrazine; N-Isopropylammelide; Cyanuric acid; Biuret; Deisopropylatrazine; Deisopropylhydroxyatrazine; N-Ethylammelide; Deethylatrazine; Deisopropyldeethylatrazine; Ammeline; Ammelide; 2-Chloro-4-hydroxy-6-amino-1,3,5-triazine; Melamine; Cyromazine; N-Cyclopropylammeline; N-Cyclopropylammelide; Guanidine; 1-Carboxybiuret; Urea-1,3-dicarboxylate; Guanylurea; Carboxyguanidine; Triuret
